AGORA2 Gemmiger formicilis ERR1203953: Galactose metabolism
Organism: Gemmiger formicilis ERR1203953
4 reactions and 15 genes.
Reactions are grouped by the subsystem they have in other AGORA2 strains.

- H2O + Lactose => D-Galactose + D-glucose in the cytoplasm. b-galactosidase (EC 3.2.1.23), encoded by ERR1203953.contigs.RAST.CDS.2313 or ERR1203953.contigs.RAST.CDS.2625 or ERR1203953.contigs.RAST.CDS.432 or ERR1203953.contigs.RAST.CDS.499 or ERR1203953.contigs.RAST.CDS.455 or ERR1203953.contigs.RAST.CDS.2333 or ERR1203953.contigs.RAST.CDS.430 or ERR1203953.contigs.RAST.CDS.183. MetaNetX MNXR93705.
- ATP + D-Galactose => ADP + D-galactopyranose 1-phosphate + H+ in the cytoplasm. Galactokinase (EC 2.7.1.6), encoded by ERR1203953.contigs.RAST.CDS.2234. MetaNetX MNXR32659.
- D-galactopyranose 1-phosphate + H+ + UTP <=> Diphosphate + UDP-D-galactose(2-) in the cytoplasm. Galactose-1-Phosphate Uridylyltransferase (EC 2.7.7.10, 2.7.7.64), encoded by ERR1203953.contigs.RAST.CDS.760. Rhea 14212; KEGG R00502; MetaNetX MNXR100014.
- UDPglucose <=> UDP-D-galactose(2-) in the cytoplasm. UDPglucose 4-Epimerase (EC 5.1.3.2), encoded by ERR1203953.contigs.RAST.CDS.1338 or ERR1203953.contigs.RAST.CDS.2291 or ERR1203953.contigs.RAST.CDS.1909 or ERR1203953.contigs.RAST.CDS.1985 or ERR1203953.contigs.RAST.CDS.2713. KEGG R00291; MetaNetX MNXR105057.